Reactions with no subsystem in Algoriphagus faecimaris DSM 23095
Subsystem of EMBL GEMs Algoriphagus faecimaris DSM 23095, a genome-scale metabolic model of Algoriphagus faecimaris DSM 23095. It holds 18 reactions and 13 genes.

reaction | equation | compartment | EC | gene rule | PMID
L-alanine dehydrogenase | H+ + NADH + Ammonium + Pyruvate => L-Alanine + H2O + NAD+ | cytosol | 1.4.1.1 | WP_087939240.1 | -
Biomass reaction | 0.000215957 10-Formyltetrahydrofolate + 0.497466 L-Alanine + 0.000215957 S-Adenosyl-L-methionine + 0.286451 L-Arginine + 0.233442 L-Asparagine + 0.233442 L-Aspartate + 52.4155 ATP + 0.00504062 Calcium + 0.00504062 Chloride + 0.000557809 CoA + 9.68419e-05 Co2+ + 0.129292 CTP + 0.000686609 Cu2+ + 0.0886878 L-Cysteine + 0.0253397 DATP + 0.0261638 DCTP + 0.0261638 DGTP + 0.0253397 DTTP + 0.000215957 FAD + 0.00650293 Fe2+ + 0.00756142 Fe3+ + 0.254849 L-Glutamine + 0.254849 L-Glutamate + 0.59329 Glycine + 0.208303 GTP + 47.0666 H2O + 0.0917461 L-Histidine + 0.281354 L-Isoleucine + 0.189029 Potassium + 0.436303 L-Leucine + 0.332324 L-Lysine + 0.148832 L-Methionine + 0.00840103 Magnesium + 0.000215957 5,10-Methylenetetrahydrofolate + 0.000669178 Mn2+ + 9.68419e-05 Menaquinol 8 + 0.00177318 NAD+ + 0.000432883 NADP+ + 0.179414 L-Phenylalanine + 0.214074 L-Proline + 0.000215957 Pyridoxal 5'-phosphate + 0.000215957 Riboflavin + 0.208977 L-Serine + 0.004201 Sulfate + 0.000215957 5,6,7,8-Tetrahydrofolate + 0.000215957 Thiamine diphosphate + 0.245675 L-Threonine + 0.0550478 L-Tryptophan + 0.133541 L-Tyrosine + 0.0968419 Undecaprenyl-diphospho-N-acetylmuramoyl-(N-acetylglucosamine)-L-ala-D-glu-meso-2,6-diaminopimeloyl-D-ala-D-ala + 0.139553 UTP + 0.409798 L-Valine + 0.000330231 Zinc => 52.2462 ADP + 52.2462 H+ + 52.242 Phosphate + 0.749462 Diphosphate | cytosol | - | - | -
Arsenate reductase (thioredoxin) | Arsenate + Reduced thioredoxin => Arsenite + H2O + Oxidized thioredoxin | cytosol | 1.20.4.4 | WP_087939140.1 | -
Oxygen Independent coproporphyrinogen-III oxidase | 2 S-Adenosyl-L-methionine + Coproporphyrinogen III + 2 NADPH + 2 Ferredoxin (oxidized form 4:2) => 2 CO2 + 2 5'-Deoxyadenosine + 2 H+ + 2 L-Methionine + 2 NADP+ + Protoporphyrinogen IX + 2 Ferredoxin (reduced form 4:2) | cytosol | - | WP_087938787.1 | -
CYSS2 | O-Acetyl-L-serine + Thiosulfate => Acetate + S-Sulfo-L-cysteine | cytosol | 2.5.1.47 | WP_087938005.1 | -
SCYSSL | 2 Reduced glutathione + S-Sulfo-L-cysteine <=> L-Cysteine + Oxidized glutathione + H+ + Sulfite | cytosol | - | - | -
Cysteine lyase (nadph) | L-Cysteine + H+ + NADPH => L-Alanine + Hydrogen sulfide + NADP+ | cytosol | - | WP_087938970.1 | -
Cysteine transaminase irreversible | L-Glutamate + Mercaptopyruvate => 2-Oxoglutarate + L-Cysteine | cytosol | 2.6.1.3 | - | -
Cystathionine b synthase | L-Homocysteine + L-Serine => H2O + L Cystathionine | cytosol | - | - | -
Cystathionine g lyase | H2O + L Cystathionine => 2-Oxobutanoate + L-Cysteine + Ammonium | cytosol | - | WP_087938890.1 | -
3 hydroxyacyl CoA dehydratase  3 hydroxydodecanoyl CoA | (S)-3-Hydroxydodecanoyl-CoA <=> H2O + Trans Dodec 2 enoyl CoA | cytosol | - | - | -
3 hydroxyacyl CoA dehydrogenase  acetoacetyl CoA | Acetoacetyl-CoA + H+ + NADH <=> NAD+ + S 3 Hydroxybutyryl CoA | cytosol | - | WP_087939820.1 or WP_087939867.1 | -
3 hydroxyacyl CoA dehydratase  3 hydroxybutanoyl CoA | S 3 Hydroxybutyryl CoA <=> Crotonoyl-CoA + H2O | cytosol | - | - | -
IMP cyclohydrolase | 5-Formamido-1-(5-phospho-D-ribosyl)imidazole-4-carboxamide => H2O + IMP | cytosol | 3.5.4.10 | WP_087939677.1 | -
Nicotinate phosphoribosyltransferase | Nicotinate D-ribonucleotide + Diphosphate <=> H+ + Nicotinate + 5-Phospho-alpha-D-ribose 1-diphosphate | cytosol | - | WP_087940305.1 | -
Phosphoglycerate kinase | 3-Phospho-D-glyceroyl phosphate + ADP <=> 3-Phospho-D-glycerate + ATP | cytosol | - | WP_087940688.1 | -
Phosphoglycerate mutase | 3-Phospho-D-glycerate <=> D-Glycerate 2-phosphate | cytosol | 5.4.2.12 | WP_087937880.1 | -
Xylose isomerase | D-Fructose => D-Glucose | cytosol | 5.3.1.5 | WP_087940996.1 | -